Pathway: Vancomycin resistance - Streptomyces inhibens
KEGG pathway sine01502
Organism: Streptomyces inhibens (Prokaryotes > Bacteria > Actinomycetota > Streptomyces)
Genes are placed on KEGG's reference pathway by orthology. The organism may not use every step.
Class: Human Diseases > Drug resistance: antimicrobial

Vancomycin (VCM) is a glycopeptide antibiotic agent that inhibits the synthesis of peptidolgycan in the production of bacterial cell walls. It is active in most Gram-positive bacteria and acts by binding to the D-Ala-D-Ala C-terminus of pentapeptide, thus blocking the addition of subunits to the peptidoglycan backbone. The resistance to VCM was first described among enterococci in the late 1980s in Europe. Subsequently, vancomycin-resistant enteococci (VRE) have been observed in many countries. The genes encoding resistance are carried on plasmids that can tranfer themselves from cell to cell and on tranponsons that can jump from plamids to the chromosome. Up to now, at least six resistance operon types are characterized, namely VanA, VanB, VanC, VanD, VanE and VanG. The VanA and VanB operons are detected on plasmids or in the chromosome, whereas the rest are found in the chromosome. In addition, Streptomyces, which is non-pathogenic, non-glycopeptide-producing actinomycete, also shows high-level resistance to VCM. In Streptomyces, novel genes (vanK and vanJ) are characterized with no counterparts found in the resistance clusters of pathogenic bacteria. The expression of vancomycin resistance pathway is induced by the VanS-VanR two component system, and D-Ala-D-Lac or D-Ala-D-Ser dipsipeptides are formed in place of D-Ala-D-Ala dipeptide. Thus, VCM cannot bind to pentadepsipeptide[D-Lac] or pentadepsipeptide[D-Ser]. The D-Ala-D-Lac variation shows high levels of resistance to VCM, especially in VanA type, wheras the D-Ala-D-Ser variation shows low levels of resistance. The modified pepidoglycan can interact with cross-linking enzymes (PBPs), thus cell wall is successfully formed.

[Genes]
KI385_07375: M15 family metallopeptidase [K08641; EC 3.4.13.22]
KI385_15215: peptidase M15D vanX D-ala-D-ala dipeptidase [K08641; EC 3.4.13.22]
KI385_31585: D-alanine--D-alanine ligase [K01921; EC 6.3.2.4]
alr (KI385_20270): alanine racemase [K01775; EC 5.1.1.1]
KI385_13055: UDP-N-acetylmuramoyl-tripeptide--D-alanyl-D-alanine ligase [K01929; EC 6.3.2.10]
mraY (KI385_13050): phospho-N-acetylmuramoyl-pentapeptide-transferase [K01000; EC 2.7.8.13]
murG (KI385_13035): undecaprenyldiphospho-muramoylpentapeptide beta-N-acetylglucosaminyltransferase [K02563; EC 2.4.1.227]
KI385_30710: UDP-N-acetylglucosamine--N-acetylmuramyl-(pentapeptide) pyrophosphoryl-undecaprenol N-acetylglucosamine transferase [K02563; EC 2.4.1.227]
KI385_13865: endonuclease/exonuclease/phosphatase family protein [K18353]
